One subsystem of KBase model GCF_000023965.1, a genome-scale metabolic model of Halomicrobium mukohataei DSM 12286: 5 reactions and 13 genes.
The model file names no subsystems; reactions are grouped by the subsystem or pathway that their identifiers have in BiGG, VMH, KEGG or MetaCyc, so a group may be only a fragment of its pathway.

1. (S)-3-Hydroxybutanoyl-CoA:NAD+ oxidoreductase, EC 1.1.1.211, 1.1.1.35
   NAD + (S)-3-Hydroxybutyryl-CoA ⇌ NADH + H+ + Acetoacetyl-CoA  (cytosol)
   Genes: HMUK_RS14100 and HMUK_RS09935 and HMUK_RS12975

2. Acetyl-CoA:acetyl-CoA C-acetyltransferase, EC 2.3.1.9
   2 Acetyl-CoA ⇌ CoA + Acetoacetyl-CoA  (cytosol)
   Genes: (HMUK_RS03510 and HMUK_RS11010 and HMUK_RS13610) or HMUK_RS03510

3. acyl-CoA dehydrogenase (octanoyl-CoA)
   NADH + H+ + (2E)-Octenoyl-CoA → NAD + Octanoyl-CoA  (cytosol)
   Genes: HMUK_RS14095 and HMUK_RS15060 and HMUK_RS10385 and HMUK_RS09940

4. acyl-CoA dehydrogenase (tetradecanoyl-CoA)
   NADH + H+ + (2E)-Tetradecenoyl-CoA → NAD + Myristoyl-CoA  (cytosol)
   Genes: HMUK_RS14095 and HMUK_RS15060 and HMUK_RS10385 and HMUK_RS09940

5. (S)-3-Hydroxybutanoyl-CoA hydro-lyase, EC 4.2.1.-, 4.2.1.17, 4.2.1.55
   (S)-3-Hydroxybutyryl-CoA ⇌ H2O + Crotonyl-CoA  (cytosol)
   Genes: HMUK_RS12270 and HMUK_RS05530 and HMUK_RS11505

Subsystem: Fatty Acid Degradation